EMBL GEMs Propionispira raffinosivorans DSM 20765: Alternate Carbon Metabolism
Organism: Propionispira raffinosivorans DSM 20765
113 reactions and 131 genes.
The model file names no subsystems; reactions are grouped by the subsystem or pathway that their identifiers have in BiGG, VMH, KEGG or MetaCyc, so a group may be only a fragment of its pathway.

1. 2-dehydro-D-gluconate reductase (NADH)
   H+ + NADH + 2-Dehydro-D-gluconate => D-Gluconate + NAD+  (cytosol)
   Genes: WP_019554711.1

2. 5-dehydro-D-gluconate reductase, EC 1.1.1.69
   5-Dehydro-D-gluconate + H+ + NADPH <=> D-Gluconate + NADP+  (cytosol)
   Genes: WP_019554838.1

3. Gluconokinase, EC 2.7.1.12
   ATP + D-Gluconate => 6-Phospho-D-gluconate + ADP + H+  (cytosol)
   Genes: WP_019555585.1

4. 2-dehydro-D-gluconate reductase (NADPH), EC 1.1.1.215
   H+ + NADPH + 2-Dehydro-D-gluconate => D-Gluconate + NADP+  (cytosol)
   Genes: WP_019554711.1

5. Arabinose-5-phosphate isomerase, EC 5.3.1.13
   D-Ribulose 5-phosphate <=> D-Arabinose 5-phosphate  (cytosol)
   Genes: WP_019551885.1

6. Arbutin 6-phosphate glucohydrolase, EC 3.2.1.86
   Arbutin 6-phosphate + H2O => D-Glucose 6-phosphate + Hydroquinone  (cytosol)
   Genes: WP_019553834.1 or WP_019554273.1

7. Phosphoglucomutase, EC 5.4.2.5
   D-Glucose 1-phosphate <=> D-Glucose 6-phosphate  (cytosol)
   Genes: WP_019552013.1 or WP_019552505.1 or WP_019553971.1 or WP_019554485.1 or WP_019555677.1

8. Alpha,alpha-trehalose-phosphate synthase (UDP-forming), EC 2.4.1.15
   D-Glucose 6-phosphate + UDPglucose => H+ + Alpha,alpha'-Trehalose 6-phosphate + UDP  (cytosol)

9. Trehalose-6-phosphate hydrolase, EC 3.2.1.93
   H2O + Alpha,alpha'-Trehalose 6-phosphate => D-Glucose 6-phosphate + D-Glucose  (cytosol)
   Genes: WP_019553511.1

10. N-acetylmuramate 6-phosphate hydrolase, EC 4.2.1.126
   N-acetylmuramate 6-phosphate + H2O => N-Acetyl-D-glucosamine 6-phosphate + D-Lactate  (cytosol)
   Genes: WP_019555158.1

11. N-acetylglucosamine-6-phosphate deacetylase, EC 3.5.1.25
   N-Acetyl-D-glucosamine 6-phosphate + H2O => Acetate + D-Glucosamine 6-phosphate  (cytosol)
   Genes: WP_019555587.1

12. Glucosamine-6-phosphate deaminase, EC 3.5.99.6
   D-Glucosamine 6-phosphate + H2O => D-Fructose 6-phosphate + Ammonium  (cytosol)
   Genes: WP_019555589.1

13. D-fructose 6-phosphate phosphatase
   D-Fructose 6-phosphate + H2O => D-Fructose + Phosphate  (cytosol)
   Genes: WP_019552886.1

14. Hexokinase (D-fructose:ATP), EC 2.7.1.4
   ATP + D-Fructose => ADP + D-Fructose 6-phosphate + H+  (cytosol)
   Genes: WP_019552098.1

15. Mannitol-1-phosphate 5-dehydrogenase, EC 1.1.1.17
   D-Mannitol 1-phosphate + NAD+ <=> D-Fructose 6-phosphate + H+ + NADH  (cytosol)
   Genes: WP_019555506.1

16. Mannose-6-phosphate isomerase, EC 5.3.1.8
   D-Mannose 6-phosphate <=> D-Fructose 6-phosphate  (cytosol)
   Genes: WP_019552944.1 or WP_019553805.1

17. Sorbitol-6-phosphate dehydrogenase, EC 1.1.1.140
   NAD+ + D-Sorbitol 6-phosphate <=> D-Fructose 6-phosphate + H+ + NADH  (cytosol)
   Genes: WP_019554031.1

18. N-acetylmannosamine 6-phosphate epimerase, EC 5.1.3.9
   N-Acetyl-D-mannosamine 6-phosphate <=> N-Acetyl-D-glucosamine 6-phosphate  (cytosol)
   Genes: WP_019555592.1

19. Alcohol dehydrogenase (methanol), EC 1.1.1.244
   Methanol + NAD+ <=> Formaldehyde + H+ + NADH  (cytosol)
   Genes: WP_019553964.1

20. Alcohol dehydrogenase (glycerol), EC 1.1.1.72
   D-Glyceraldehyde + H+ + NADH <=> Glycerol + NAD+  (cytosol)
   Genes: WP_019553964.1 or (WP_019555006.1 and WP_019555678.1)

21. Glycerol dehydrogenase, EC 1.1.1.6
   Glycerol + NAD+ => Dihydroxyacetone + H+ + NADH  (cytosol)
   Genes: WP_019551841.1 or WP_019555386.1

22. Dihydroxyacetone phosphotransferase, EC 2.7.1.121
   Dihydroxyacetone + Phosphoenolpyruvate => Dihydroxyacetone phosphate + Pyruvate  (cytosol)
   Genes: WP_019553879.1 and WP_019553880.1 and WP_019555023.1 and WP_019555024.1 and WP_019555025.1

23. Glycerol-3-phosphate dehydrogenase (NADP), EC 1.1.1.94
   Glycerol 3-phosphate + NADP+ <=> Dihydroxyacetone phosphate + H+ + NADPH  (cytosol)
   Genes: WP_019554651.1 or WP_026329179.1

24. Rhamnulose-1-phosphate aldolase, EC 4.1.2.19
   L-Rhamnulose 1-phosphate <=> Dihydroxyacetone phosphate + L-Lactaldehyde  (cytosol)
   Genes: WP_019554850.1 or WP_019555570.1

25. Tagatose-bisphosphate aldolase, EC 4.1.2.40
   D-Tagatose 1,6-biphosphate <=> Dihydroxyacetone phosphate + Glyceraldehyde 3-phosphate  (cytosol)

26. 2-dehydro-3-deoxy-6-phosphogalactonate aldolase, EC 4.1.2.55
   2-Dehydro-3-deoxy-D-galactonate 6-phosphate <=> Glyceraldehyde 3-phosphate + Pyruvate  (cytosol)
   Genes: WP_019554709.1

27. Lactaldehyde dehydrogenase, EC 1.2.1.22
   H2O + L-Lactaldehyde + NAD+ => 2 H+ + L-Lactate + NADH  (cytosol)
   Genes: WP_019553387.1 or WP_019553915.1 or WP_019554843.1

28. Lacaldehyde reductase (S-propane-1,2-diol forming), EC 1.1.1.77
   H+ + L-Lactaldehyde + NADH <=> (S)-Propane-1,2-diol + NAD+  (cytosol)
   Genes: WP_019554233.1

29. Glycerol kinase, EC 2.7.1.30
   ATP + Glycerol => ADP + Glycerol 3-phosphate + H+  (cytosol)
   Genes: WP_019554555.1 or WP_019555019.1

30. Glycerol-3-phosphatase, EC 3.1.3.21
   Glycerol 3-phosphate + H2O => Glycerol + Phosphate  (cytosol)
   Genes: WP_019552886.1

31. Alcohol dehydrogenase (butanol), EC 1.1.1, 1.1.1.-
   NAD+ + Butanol <=> Butanal + H+ + NADH  (cytosol)
   Genes: WP_019553964.1

32. Aldehyde dehydrogenase (butanal, NAD)
   Butanal + H2O + NAD+ => Butyrate (n-C4:0) + 2 H+ + NADH  (cytosol)
   Genes: WP_019553915.1

33. Aldehyde dehydrogenase (propanal, NADP)
   H2O + NADP+ + Propanal => 2 H+ + NADPH + Propionate (n-C3:0)  (cytosol)
   Genes: WP_019553387.1

34. Acetate-CoA ligase (ADP-forming), EC 6.2.1.13
   ATP + CoA + Propionate (n-C3:0) => ADP + Phosphate + Propanoyl-CoA  (cytosol)

35. Pyruvate synthase
   2-Oxobutanoate + CoA + Ferredoxin (oxidized form 4:2) <=> CO2 + H+ + Propanoyl-CoA + Ferredoxin (reduced form 4:2)  (cytosol)

36. Propanoyl-CoA: succinate CoA-transferase, EC 2.8.3.1
   Propanoyl-CoA + Succinate => Propionate (n-C3:0) + Succinyl-CoA  (cytosol)
   Genes: WP_019554490.1

37. Methylmalonyl-CoA mutase
   Succinyl-CoA => (S)-Methylmalonyl-CoA  (cytosol)
   Genes: WP_019554093.1

38. Methylmalonyl-CoA decarboxylase, EC 4.1.1.9
   H+ + (S)-Methylmalonyl-CoA => CO2 + Propanoyl-CoA  (cytosol)
   Genes: WP_019552673.1

39. Methylmalonyl-CoA epimerase, EC 5.1.99.1
   (R)-Methylmalonyl-CoA <=> (S)-Methylmalonyl-CoA  (cytosol)
   Genes: WP_019553319.1

40. Methylmalonyl-CoA mutase, EC 5.4.99.2
   Succinyl-CoA => (R)-Methylmalonyl-CoA  (cytosol)
   Genes: WP_019554093.1

41. Allantoate amidohydrolase, EC 3.5.3.9
   Allantoate + 2 H+ + 2 H2O => CO2 + 2 Ammonium + (-)-Ureidoglycolate  (cytosol)
   Genes: WP_019553891.1

42. Altronate hydrolase, EC 4.2.1.7
   D-Altronate => 2-Dehydro-3-deoxy-D-gluconate + H2O  (cytosol)
   Genes: WP_019552054.1

43. 2-dehydro-3-deoxygluconokinase, EC 2.7.1.45
   2-Dehydro-3-deoxy-D-gluconate + ATP => 2-Dehydro-3-deoxy-D-gluconate 6-phosphate + ADP + H+  (cytosol)
   Genes: WP_019552008.1

44. N-acetyl-D-mannosamine kinase, EC 2.7.1.60
   N-Acetyl-D-mannosamine + ATP => N-Acetyl-D-mannosamine 6-phosphate + ADP + H+  (cytosol)

45. L-fucose isomerase, EC 5.3.1.3
   D Arabinose <=> D-Ribulose  (cytosol)
   Genes: WP_019554695.1

46. L-arabinose isomerase, EC 5.3.1.4
   L-Arabinose <=> L-Ribulose  (cytosol)
   Genes: WP_019551816.1 or WP_019554861.1

47. L-ribulokinase (L-ribulose), EC 2.7.1.16
   ATP + L-Ribulose => ADP + H+ + L-Ribulose 5-phosphate  (cytosol)
   Genes: WP_019554862.1

48. L-ribulose-phosphate 4-epimerase, EC 5.1.3.4
   L-Ribulose 5-phosphate <=> D-Xylulose 5-phosphate  (cytosol)
   Genes: WP_019551817.1 or WP_019553573.1 or WP_019554860.1 or WP_019555571.1

49. Arginine deiminase, EC 3.5.3.6
   L-Arginine + H2O => L-Citrulline + Ammonium  (cytosol)
   Genes: WP_019552617.1

50. L-ascorbate 6-phosphate lactonase, EC 3.1.1.-
   L-ascorbate-6-phosphate + H2O => 3-keto-L-gulonate-6-phosphate + H+  (cytosol)
   Genes: WP_019553568.1

51. 3-keto-L-gulonate 6-phosphate decarboxylase, EC 4.1.1.85
   3-keto-L-gulonate-6-phosphate + H+ => CO2 + L-Xylulose 5-phosphate  (cytosol)

52. L-xylulose 5-phosphate 3-epimerase, EC 5.1.3.22
   L-Xylulose 5-phosphate => L-Ribulose 5-phosphate  (cytosol)
   Genes: WP_019552299.1 or WP_019552635.1 or WP_019554860.1 or WP_033368288.1

53. 6-phospho-beta-glucosidase
   H2O + 6pgg c => D-Glucose 6-phosphate + D-Glucose  (cytosol)
   Genes: WP_019553834.1 or WP_019554273.1

54. 3,5-cyclic-nucleotide phosphodiesterase
   H2O + Cyclic diguanosine monophosphate => H+ + 5-Phosphoguanylyl(3->5)guanosine  (cytosol)
   Genes: WP_019552458.1 or WP_019552484.1 or WP_019553124.1 or WP_019553675.1 or WP_019555514.1 or WP_083924004.1 or WP_083924121.1

55. Cytidine hydrolase, EC 3.2.2.8
   Cytidine + H2O => Cytosine + D-Ribose  (cytosol)
   Genes: WP_019554476.1

56. Ribokinase, EC 2.7.1.15
   ATP + D-Ribose => ADP + H+ + Alpha-D-Ribose 5-phosphate  (cytosol)
   Genes: WP_019554473.1

57. Phosphopentomutase, EC 5.4.2, 5.4.2.2, 5.4.2.7
   Alpha-D-Ribose 1-phosphate <=> Alpha-D-Ribose 5-phosphate  (cytosol)
   Genes: WP_019552013.1 or WP_019554682.1

58. Ribose 5-phosphate phosphatase
   H2O + Alpha-D-Ribose 5-phosphate => Phosphate + D-Ribose  (cytosol)
   Genes: WP_019552886.1

59. 2,4-dihydroxyhept-2-ene-1,7-dioic acid aldolase, EC 4.1.2.52
   2,4-Dihydroxyhept-2-enedioate => Pyruvate + Succinic semialdehyde  (cytosol)

60. Deoxyribokinase, EC 2.7.1.15
   ATP + Deoxyribose => 2-Deoxy-D-ribose 5-phosphate + ADP + H+  (cytosol)
   Genes: WP_019552075.1 or WP_019554473.1

61. Deoxyribose-phosphate aldolase, EC 4.1.2.4
   2-Deoxy-D-ribose 5-phosphate => Acetaldehyde + Glyceraldehyde 3-phosphate  (cytosol)
   Genes: WP_019553895.1 or WP_033368102.1

62. Aldehyde dehydrogenase (acetaldehyde, NAD), EC 1.2.1.5
   Acetaldehyde + H2O + NAD+ => Acetate + 2 H+ + NADH  (cytosol)
   Genes: WP_019553387.1 or WP_019553915.1 or (WP_019553387.1 and WP_019555167.1)

63. Aldehyde dehydrogenase (acetaldehyde, NADP), EC 1.2.1.5
   Acetaldehyde + H2O + NADP+ => Acetate + 2 H+ + NADPH  (cytosol)
   Genes: WP_019553387.1

64. Phosphopentomutase 2 (deoxyribose), EC 5.4.2.7
   2-Deoxy-D-ribose 1-phosphate <=> 2-Deoxy-D-ribose 5-phosphate  (cytosol)
   Genes: WP_019554682.1

65. Beta-fructofuranosidase, EC 3.2.1.26
   H2O + Sucrose 6-phosphate => D-Fructose + D-Glucose 6-phosphate  (cytosol)
   Genes: WP_019553105.1 or WP_019554126.1

66. Fructose-1-phosphate kinase, EC 2.7.1.56
   ATP + D-Fructose 1-phosphate => ADP + D-Fructose 1,6-bisphosphate + H+  (cytosol)
   Genes: WP_019552940.1 or WP_019555002.1

67. Galactonate dehydratase, EC 4.2.1.6
   D-Galactonate => 2-Dehydro-3-deoxy-D-galactonate + H2O  (cytosol)
   Genes: WP_019554705.1 or WP_019554709.1

68. 2-dehydro-3-deoxygalactonokinase, EC 2.7.1.58
   2-Dehydro-3-deoxy-D-galactonate + ATP => 2-Dehydro-3-deoxy-D-galactonate 6-phosphate + ADP + H+  (cytosol)

69. A-galactosidase (melibiose), EC 3.2.1.22
   H2O + Melibiose => D-Galactose + D-Glucose  (cytosol)
   Genes: WP_019552223.1 or WP_019553503.1 or WP_019554624.1

70. Galactokinase, EC 2.7.1.6
   ATP + D-Galactose <=> ADP + Alpha-D-Galactose 1-phosphate + H+  (cytosol)
   Genes: WP_019553755.1

71. Glucarate dehydratase, EC 4.2.1.40
   D-Glucarate => 5-Dehydro-4-deoxy-D-glucarate + H2O  (cytosol)
   Genes: WP_026329218.1 or WP_051083316.1

72. 5-dehydro-4-deoxyglucarate aldolase, EC 4.1.2.20
   5-Dehydro-4-deoxy-D-glucarate => 2-Hydroxy-3-oxopropanoate + Pyruvate  (cytosol)

73. Tartronate semialdehyde reductase, EC 1.1.1.60
   2-Hydroxy-3-oxopropanoate + H+ + NADH <=> (R)-Glycerate + NAD+  (cytosol)
   Genes: WP_019552436.1 or WP_019554243.1

74. Galactitol-1-phosphate dehydrogenase, EC 1.1.1.251, 1.1.1.
   Galactitol 1-phosphate + NAD+ <=> H+ + NADH + D-Tagatose 6-phosphate  (cytosol)
   Genes: WP_019553504.1 or WP_019553607.1

75. Phosphofructokinase, EC 2.7.1.56
   ATP + D-Tagatose 6-phosphate => ADP + H+ + D-Tagatose 1,6-biphosphate  (cytosol)
   Genes: WP_019552087.1 or WP_019552417.1 or WP_019553575.1

76. Glucuronate isomerase (D-glucuronate), EC 5.3.1.12
   D-Glucuronate <=> D-Fructuronate  (cytosol)
   Genes: WP_019553782.1

77. Mannonate oxidoreductase, EC 1.1.1.57
   D-Mannonate + NAD+ <=> D-Fructuronate + H+ + NADH  (cytosol)
   Genes: WP_019553500.1

78. Glucuronate isomerase (D-galacturonate), EC 5.3.1.12
   D-Galacturonate <=> D-Tagaturonate  (cytosol)
   Genes: WP_019553782.1

79. Tagaturonate reductase, EC 1.1.1.58
   D-Altronate + NAD+ <=> H+ + NADH + D-Tagaturonate  (cytosol)
   Genes: WP_019553781.1

80. Hydroxypyruvate reductase (NADH), EC 1.1.1.81
   H+ + Hydroxypyruvate + NADH => (R)-Glycerate + NAD+  (cytosol)
   Genes: WP_019553963.1 or WP_019554711.1 or WP_019555055.1

81. Hydroxypyruvate reductase (NADPH), EC 1.1.1.81
   H+ + Hydroxypyruvate + NADPH => (R)-Glycerate + NADP+  (cytosol)
   Genes: WP_019554711.1

82. Ketoinositol reductase
   Myo-Inositol + NADP+ <=> H+ + NADPH + 2-Inosose  (cytosol)
   Genes: WP_019554247.1

83. B-galactosidase, EC 3.2.1.23
   H2O + Lactose => D-Galactose + D-Glucose  (cytosol)
   Genes: WP_019552827.1 or WP_019554963.1

84. B-galactosidase, EC 3.2.1.23
   H2O + Lactose => D-Galactose + D-Glucose  (periplasm)
   Genes: WP_033368114.1

85. Lyxose isomerase, EC 5.3.1.-
   L-Lyxose => L-Xylulose  (cytosol)
   Genes: WP_019554851.1

86. L-xylulokinase, EC 2.7.1.53
   ATP + L-Xylulose => ADP + H+ + L-Xylulose 5-phosphate  (cytosol)
   Genes: WP_019552632.1

87. Malate decarboxylating oxidoreductase (decarboxylating), EC 1.1.1.83
   D-Malate + NAD+ => CO2 + NADH + Pyruvate  (cytosol)
   Genes: WP_019552388.1

88. D-mannonate hydrolyase, EC 4.2.1.8
   D-Mannonate => 2-Dehydro-3-deoxy-D-gluconate + H2O  (cytosol)
   Genes: WP_019553499.1

89. 2-Oxobutanoate formate lyase, EC 2.3.1.54
   2-Oxobutanoate + CoA => Formate + Propanoyl-CoA  (cytosol)
   Genes: (WP_019552564.1 and WP_033368331.1) or (WP_019553732.1 and WP_019553733.1) or (WP_019554276.1 and WP_019555166.1)

90. Phenylacetate-CoA ligase, EC 6.2.1.30
   ATP + CoA + Phenylacetic acid => AMP + Phenylacetyl-CoA + Diphosphate  (cytosol)
   Genes: WP_019554220.1

91. Phosphoglycolate phosphatase, EC 3.1.3.18
   2-Phosphoglycolate + H2O => Glycolate + Phosphate  (cytosol)
   Genes: WP_019552951.1 or WP_019553344.1 or WP_019554462.1 or WP_019554542.1

92. Glycolate oxidase
   Glycolate + Menaquinone 8 => Glyoxylate + Menaquinol 8  (cytosol)
   Genes: WP_019552201.1 and WP_019553399.1

93. Phosphomannomutase, EC 5.4.2.8
   D-Mannose 1-phosphate <=> D-Mannose 6-phosphate  (cytosol)
   Genes: WP_019552013.1 or WP_019554485.1

94. Mannose 6-phosphate phosphatase
   H2O + D-Mannose 6-phosphate => D-Mannose + Phosphate  (cytosol)
   Genes: WP_019552886.1

95. Hexokinase (D-mannose:ATP), EC 2.7.1.7
   ATP + D-Mannose => ADP + H+ + D-Mannose 6-phosphate  (cytosol)
   Genes: WP_019552098.1

96. L-rhamnose isomerase, EC 5.3.1.14
   L-Rhamnose <=> L-Rhamnulose  (cytosol)
   Genes: WP_019554851.1

97. Rhamnulokinase, EC 2.7.1.5
   ATP + L-Rhamnulose => ADP + H+ + L-Rhamnulose 1-phosphate  (cytosol)
   Genes: WP_019554852.1

98. Sucrose hydrolyzing enzyme, EC 3.2.1.48
   H2O + Sucrose => D-Fructose + D-Glucose  (cytosol)
   Genes: WP_019553105.1 or WP_019553511.1 or WP_019554126.1

99. UDP-N-acetyl-D-glucosamine pyrophosphohydrolase (periplasm), EC 3.6.1.45
   H2O + UDP-N-acetyl-D-glucosamine => N-Acetyl-D-glucosamine 1-phosphate + 2 H+ + UMP  (periplasm)
   Genes: WP_019553652.1

100. N-acetyl-D-glucosamine 1-phosphatase (periplasm), EC 3.1.3.10
   N-Acetyl-D-glucosamine 1-phosphate + H2O => N-Acetyl-D-glucosamine + Phosphate  (periplasm)

101. UDPglucose 4-epimerase, EC 5.1.3.2
   UDPglucose <=> UDPgalactose  (cytosol)
   Genes: WP_019551924.1 or WP_019551933.1 or WP_019551999.1 or WP_019553756.1 or WP_083923944.1

102. Uridine hydrolase, EC 3.2.2.3
   H2O + Uridine => D-Ribose + Uracil  (cytosol)
   Genes: WP_019554476.1

103. Xylose isomerase, EC 5.3.1.5
   D-Xylose <=> D-Xylulose  (cytosol)

104. Xylulokinase, EC 2.7.1.17
   ATP + D-Xylulose => ADP + H+ + D-Xylulose 5-phosphate  (cytosol)
   Genes: WP_019553599.1 or WP_083923953.1

105. Amylomaltase (maltotriose), EC 2.4.1.25
   Maltose + Maltotriose => D-Glucose + Maltotetraose  (cytosol)
   Genes: WP_019552928.1

106. Amylomaltase (maltotetraose), EC 2.4.1.25
   Maltose + Maltotetraose => D-Glucose + Maltopentaose  (cytosol)
   Genes: WP_019552928.1

107. Amylomaltase (maltopentaose), EC 2.4.1.25
   Maltose + Maltopentaose => D-Glucose + Maltohexaose  (cytosol)
   Genes: WP_019552928.1

108. Amylomaltase (maltohexaose), EC 2.4.1.25
   Maltose + Maltohexaose => D-Glucose + Maltoheptaose  (cytosol)
   Genes: WP_019552928.1

109. Maltodextrin glucosidase (maltoheptaose), EC 3.2.1.20
   H2O + Maltoheptaose => D-Glucose + Maltohexaose  (cytosol)
   Genes: WP_019552223.1 or WP_019553503.1 or WP_019553511.1

110. Maltodextrin glucosidase (maltohexaose), EC 3.2.1.20
   H2O + Maltohexaose => D-Glucose + Maltopentaose  (cytosol)
   Genes: WP_019552223.1 or WP_019553503.1 or WP_019553511.1

111. Maltodextrin glucosidase (maltopentaose), EC 3.2.1.74
   H2O + Maltopentaose => D-Glucose + Maltotetraose  (cytosol)
   Genes: WP_019552223.1 or WP_019553503.1 or WP_019553511.1

112. Maltodextrin glucosidase (maltotetraose)
   H2O + Maltotetraose => D-Glucose + Maltotriose  (cytosol)
   Genes: WP_019552223.1 or WP_019553503.1 or WP_019553511.1

113. Maltodextrin glucosidase (maltotriose), EC 3.2.1.20
   H2O + Maltotriose => D-Glucose + Maltose  (cytosol)
   Genes: WP_019552223.1 or WP_019553503.1 or WP_019553511.1

Genes: WP_019554711.1, WP_019554838.1, WP_019551885.1, WP_019553834.1, WP_019554273.1, WP_019555158.1, WP_019555587.1, WP_019553964.1, WP_019555006.1, WP_019555678.1, WP_019553387.1, WP_019553915.1, WP_019555167.1, WP_019553891.1, WP_019552054.1, WP_019552928.1, WP_019555592.1, WP_019554695.1, WP_019551816.1, WP_019554861.1, WP_019552617.1, WP_019553568.1, WP_019552458.1, WP_019552484.1, WP_019553124.1, WP_019553675.1, WP_019555514.1, WP_083924004.1, WP_083924121.1, WP_019554476.1, WP_019552008.1, WP_019554709.1, WP_019553879.1, WP_019553880.1, WP_019555023.1, WP_019555024.1, WP_019555025.1, WP_019552075.1, WP_019554473.1, WP_019553895.1, WP_033368102.1, WP_019552886.1, WP_019553105.1, WP_019554126.1, WP_019552940.1, WP_019555002.1, WP_019554651.1, WP_026329179.1, WP_019555589.1, WP_019554705.1, WP_019553755.1, WP_019552223.1, WP_019553503.1, WP_019554624.1, WP_026329218.1, WP_051083316.1, WP_019553504.1, WP_019553607.1, WP_019551841.1, WP_019555386.1, WP_019552201.1, WP_019553399.1, WP_019554555.1, WP_019555019.1, WP_019555585.1, WP_019553782.1, WP_019552098.1, WP_019553963.1, WP_019555055.1, WP_019554247.1, WP_019552827.1, WP_019554963.1, WP_033368114.1, WP_019554843.1, WP_019554233.1, WP_019554851.1, WP_019555506.1, WP_019552388.1, WP_019552944.1, WP_019553805.1, WP_019553500.1, WP_019553511.1, WP_019552673.1, WP_019553319.1, WP_019554093.1, WP_019553499.1, WP_019552564.1, WP_033368331.1, WP_019553732.1, WP_019553733.1, WP_019554276.1, WP_019555166.1, WP_019554220.1, WP_019552087.1, WP_019552417.1, WP_019553575.1, WP_019552951.1, WP_019553344.1, WP_019554462.1, WP_019554542.1, WP_019552013.1, WP_019552505.1, WP_019553971.1, WP_019554485.1, WP_019555677.1, WP_019554490.1, WP_019554682.1, WP_019554862.1, WP_019551817.1, WP_019553573.1, WP_019554860.1, WP_019555571.1, WP_019554852.1, WP_019554850.1, WP_019555570.1, WP_019554031.1, WP_019553781.1, WP_019552436.1, WP_019554243.1, WP_019553652.1, WP_019551924.1, WP_019551933.1, WP_019551999.1, WP_019553756.1, WP_083923944.1, WP_019552299.1, WP_019552635.1, WP_033368288.1, WP_019553599.1, WP_083923953.1, WP_019552632.1